5-phospho-alpha-D-ribose 1-diphosphate biosynthesis in Massilia psychrophila

Class: Metabolic intermediate biosynthesis. Proteins placed by automatic annotation (unreviewed entries).

Sub-pathway: 5-phospho-alpha-D-ribose 1-diphosphate from D-ribose 5-phosphate (route I)
Step 1 of 1: ribose-phosphate diphosphokinase (EC 2.7.6.1). Genes: prs (CR103_14470, A0A2G8SZ06)
  D-ribose 5-phosphate + ATP = 5-phospho-alpha-D-ribose 1-diphosphate + AMP + H(+) [RHEA:15609]

Not placed at a step:
Member: phosphopentomutase (EC 5.4.2.7). Genes: deoB (CR103_02545, A0A2G8T5V9)
  alpha-D-ribose 1-phosphate = D-ribose 5-phosphate [RHEA:18793]
  2-deoxy-alpha-D-ribose 1-phosphate = 2-deoxy-D-ribose 5-phosphate [RHEA:27658]
